A KEGG organism pathway
Organism: Spirosoma taeanense (Prokaryotes > Bacteria > Bacteroidota > Spirosoma)
Derived from the reference map by orthology, which does not show that the pathway is active here.
Only part of this genome's gene assignments is listed here.

## Reaction sequence 1
1) 5-(2-Hydroxyethyl)-4-methylthiazole => 4-Methyl-5-(2-phosphooxyethyl)thiazole. ATP + 5-(2-Hydroxyethyl)-4-methylthiazole <=> ADP + 4-Methyl-5-(2-phosphooxyethyl)thiazole (R04448, EC 2.7.1.50). Catalysed by hydroxyethylthiazole kinase: thiM (HNV11_01790).
2) New starting compound: 4-Amino-5-hydroxymethyl-2-methylpyrimidine => 4-Amino-2-methyl-5-(phosphooxymethyl)pyrimidine. ATP + 4-Amino-5-hydroxymethyl-2-methylpyrimidine <=> ADP + 4-Amino-2-methyl-5-(phosphooxymethyl)pyrimidine (R03471, EC 2.7.1.49). Catalysed by hydroxymethylpyrimidine/phosphomethylpyrimidine kinase: thiD (HNV11_01775).
3) 4-Amino-2-methyl-5-(phosphooxymethyl)pyrimidine => 4-Amino-5-hydroxymethyl-2-methylpyrimidine diphosphate. ATP + 4-Amino-2-methyl-5-(phosphooxymethyl)pyrimidine <=> ADP + 4-Amino-5-hydroxymethyl-2-methylpyrimidine diphosphate (R04509, EC 2.7.4.7). Catalysed by hydroxymethylpyrimidine/phosphomethylpyrimidine kinase: thiD.
4) 4-Amino-5-hydroxymethyl-2-methylpyrimidine diphosphate + 4-Methyl-5-(2-phosphooxyethyl)thiazole => Thiamin monophosphate. 4-Amino-5-hydroxymethyl-2-methylpyrimidine diphosphate + 4-Methyl-5-(2-phosphooxyethyl)thiazole <=> Diphosphate + Thiamin monophosphate (R03223, EC 2.5.1.3). Catalysed by thiamine-phosphate pyrophosphorylase: thiE (HNV11_01785).

## Reaction sequence 2 (genes listed for only part of it)
1) Glycine + NAD+ => ADP-5-ethyl-4-methylthiazole-2-carboxylate. Reaction R12026.
2) ADP-5-ethyl-4-methylthiazole-2-carboxylate => 2-(2-Carboxy-4-methylthiazol-5-yl)ethyl phosphate. Reaction R10711.
3) New starting compound: Aminoimidazole ribotide => 4-Amino-2-methyl-5-(phosphooxymethyl)pyrimidine. Reaction R03472.
4) 4-Amino-2-methyl-5-(phosphooxymethyl)pyrimidine => 4-Amino-5-hydroxymethyl-2-methylpyrimidine diphosphate. Reaction R04509 (thiD), as in step 3 of reaction sequence 1.
5) 4-Amino-5-hydroxymethyl-2-methylpyrimidine diphosphate + 2-(2-Carboxy-4-methylthiazol-5-yl)ethyl phosphate => Thiamin monophosphate. 4-Amino-5-hydroxymethyl-2-methylpyrimidine diphosphate + 2-(2-Carboxy-4-methylthiazol-5-yl)ethyl phosphate <=> Thiamin monophosphate + Diphosphate + CO2 (R10712, EC 2.5.1.3). Catalysed by thiamine-phosphate pyrophosphorylase: thiE.
6) Thiamin monophosphate => Thiamin diphosphate. ATP + Thiamin monophosphate <=> ADP + Thiamin diphosphate (R00617, EC 2.7.4.16). Catalysed by thiamine-monophosphate kinase: thiL (HNV11_22335).

## Further reactions
- Glycine => Iminoglycine. Glycine + Oxygen <=> Iminoglycine + Hydrogen peroxide (R07463, EC 1.4.3.19). Catalysed by glycine oxidase: HNV11_19095.
- Thiamin monophosphate => Thiamine. Thiamin monophosphate + H2O <=> Thiamine + Orthophosphate (R02135, EC 3.1.3.100). Catalysed by ribosome biogenesis GTPase / thiamine phosphate phosphatase: rsgA (HNV11_02640).
- Thiamine => Thiamin diphosphate. ATP + Thiamine <=> AMP + Thiamin diphosphate (R00619, EC 2.7.6.2). Catalysed by thiamine pyrophosphokinase: HNV11_08295.
- Thiamin diphosphate => Thiamin monophosphate. Thiamin diphosphate + H2O <=> Thiamin monophosphate + Orthophosphate (R00615, EC 3.6.1.-). Catalysed by ribosome biogenesis GTPase / thiamine phosphate phosphatase: rsgA.
- Thiamin diphosphate => Thiamin triphosphate. Thiamin diphosphate + ADP <=> Thiamin triphosphate + AMP (R11319, EC 2.7.4.3). Catalysed by adenylate kinase: HNV11_20995.
- Thiamine => 4-Amino-5-hydroxymethyl-2-methylpyrimidine + 5-(2-Hydroxyethyl)-4-methylthiazole. Thiamine + H2O <=> 4-Amino-5-hydroxymethyl-2-methylpyrimidine + 5-(2-Hydroxyethyl)-4-methylthiazole + H+ (R02133, EC 3.5.99.2). Catalysed by thiaminase (transcriptional activator TenA): tenA (HNV11_01770).
- 4-Amino-5-aminomethyl-2-methylpyrimidine => 4-Amino-5-hydroxymethyl-2-methylpyrimidine. 4-Amino-5-aminomethyl-2-methylpyrimidine + H2O <=> 4-Amino-5-hydroxymethyl-2-methylpyrimidine + Ammonia (R09993, EC 3.5.99.2). Catalysed by thiaminase (transcriptional activator TenA): tenA.
- D-Glyceraldehyde 3-phosphate + Pyruvate => 1-Deoxy-D-xylulose 5-phosphate. Pyruvate + D-Glyceraldehyde 3-phosphate <=> 1-Deoxy-D-xylulose 5-phosphate + CO2 (R05636, EC 2.2.1.7). Catalysed by 1-deoxy-D-xylulose-5-phosphate synthase: HNV11_21265.
- [Enzyme]-cysteine + L-Cysteine => [Enzyme]-S-sulfanylcysteine. [Enzyme]-cysteine + L-Cysteine <=> [Enzyme]-S-sulfanylcysteine + L-Alanine (R07460, EC 2.8.1.7). Catalysed by cysteine desulfurase: HNV11_05505, HNV11_09465.

This pathway is Thiamine metabolism - Spirosoma taeanense.
KEGG pathway stae00730
Class: Metabolism > Metabolism of cofactors and vitamins

## Modules complete in this genome
- Thiamine salvage pathway, HMP/HET => TMP (M00899)
